FMN biosynthesis in Zymomonas mobilis subsp. mobilis ZM4 = ATCC 31821

Class: Cofactor biosynthesis. Proteins placed by automatic annotation (unreviewed entries).

Sub-pathway: FMN from riboflavin (ATP route)
Step 1 of 1: riboflavin kinase (EC 2.7.1.26); FAD synthase (EC 2.7.7.2). Genes: ZMO0322 (Q5NQQ8)
  riboflavin + ATP = FMN + ADP + H(+) [RHEA:14357]
  FMN + ATP + H(+) = FAD + diphosphate [RHEA:17237]
